Organism: Sphingobium wenxiniae LL03. Proteins placed by automatic annotation (unreviewed entries).

Sub-pathway: (S)-dihydroorotate from bicarbonate
Step 1 of 3: carbamoyl-phosphate synthase (glutamine-hydrolyzing) (EC 6.3.5.5); glutaminase (EC 3.5.1.2). Genes: carA (L485_04495, T0I3W8)
  hydrogencarbonate + L-glutamine + 2 ATP + H2O = carbamoyl phosphate + L-glutamate + 2 ADP + phosphate + 2 H(+) [RHEA:18633]
  L-glutamine + H2O = L-glutamate + NH4(+) [RHEA:15889]
Step 1 of 3: carbamoyl-phosphate synthase (glutamine-hydrolyzing) (EC 6.3.5.5); carbamoyl-phosphate synthase (ammonia) (EC 6.3.4.16). Genes: carB (L485_04505, T0GKM2)
  hydrogencarbonate + L-glutamine + 2 ATP + H2O = carbamoyl phosphate + L-glutamate + 2 ADP + phosphate + 2 H(+) [RHEA:18633]
  hydrogencarbonate + NH4(+) + 2 ATP = carbamoyl phosphate + 2 ADP + phosphate + 2 H(+) [RHEA:18029]
Step 2 of 3: aspartate carbamoyltransferase (EC 2.1.3.2). Genes: pyrB (L485_24105, T0G993)
  carbamoyl phosphate + L-aspartate = N-carbamoyl-L-aspartate + phosphate + H(+) [RHEA:20013]

Sub-pathway: orotate from (S)-dihydroorotate (quinone route)
Step 1 of 1: dihydroorotate dehydrogenase (quinone) (EC 1.3.5.2). Genes: pyrD (L485_07645, T0GF60)
  (S)-dihydroorotate + a quinone = orotate + a quinol [RHEA:30187]

Sub-pathway: UMP from orotate
Step 1 of 2: orotate phosphoribosyltransferase (EC 2.4.2.10). Genes: pyrE (L485_10750, T0HPY0)
  orotidine 5'-phosphate + diphosphate = orotate + 5-phospho-alpha-D-ribose 1-diphosphate [RHEA:10380]
Step 2 of 2: orotidine-5'-phosphate decarboxylase (EC 4.1.1.23). Genes: pyrF (L485_01305, T0H2J2)
  orotidine 5'-phosphate + H(+) = UMP + CO2 [RHEA:11596]

Pathway: UMP biosynthesis via de novo pathway (pyrimidine metabolism) in Sphingobium wenxiniae LL03.
